DUMP biosynthesis in Treponema maltophilum ATCC 51939

Class: Pyrimidine metabolism. Proteins placed by automatic annotation (unreviewed entries).

Sub-pathway: dUMP from dCTP (dUTP route)
Step 2 of 2: dUTP diphosphatase (EC 3.6.1.23). Genes: dut (HMPREF9194_01233, S3KF98)
  dUTP + H2O = dUMP + diphosphate + H(+) [RHEA:10248]
